Protein ubiquitination in Serendipita indica DSM 11827

Class: Protein modification. Proteins placed by automatic annotation (unreviewed entries).

Other members. Genes: PIIN_01342 (G4T889), PIIN_01402 (G4T8E9), PIIN_02029 (G4TA17), PIIN_02180 (G4TAG4), PIIN_02459 (G4TB96), PIIN_03601 (G4TEB5), PIIN_03604 (G4TEB8), PIIN_03606 (G4TEC0), PIIN_03600 (G4TED7), PIIN_03760 (G4TEW3), PIIN_04483 (G4TGW0), PIIN_04493 (G4TGW8), PIIN_04780 (G4THQ2), PIIN_05107 (G4TIM8), PIIN_05460 (G4TJN0), PIIN_07060 (G4TP70), PIIN_07085 (G4TP88), PIIN_07710 (G4TR10), PIIN_09173 (G4TV46), PIIN_00506 (G4U2N7)
